# Fatty acid biosynthesis - Streptomyces lydicus A02
KEGG pathway sld00061
Organism: Streptomyces lydicus A02 (Prokaryotes > Bacteria > Actinomycetota > Streptomyces)
Projected from a reference pathway through KEGG orthologs, so not all of it need apply to this organism.
Class: Metabolism > Lipid metabolism

## Fatty acid biosynthesis, initiation (module M00082, partly present)
(1) Acetyl-CoA <=> Malonyl-CoA. ATP + Acetyl-CoA + HCO3- <=> ADP + Orthophosphate + Malonyl-CoA (R00742, EC 6.4.1.2). Catalysed by acetyl-CoA carboxylase, biotin carboxylase subunit: T261_00026; acetyl-CoA carboxylase biotin carboxyl carrier protein: T261_0027; acetyl-CoA/propionyl-CoA/long-chain acyl-CoA carboxylase, biotin carboxylase, biotin carboxyl carrier protein: T261_6483, T261_06729.
(2) Malonyl-CoA => Malonyl-[acyl-carrier protein]. Malonyl-CoA + Acyl-carrier protein <=> CoA + Malonyl-[acyl-carrier protein] (R01626, EC 2.3.1.39). Catalysed by [acyl-carrier-protein] S-malonyltransferase: T261_6482, T261_5675.
(3) From the substrate of step 1: Acetyl-CoA => Acetyl-[acyl-carrier protein]. Reaction R01624. No gene is listed for this step.
(4) Acetyl-[acyl-carrier protein] + Malonyl-[acyl-carrier protein] => Acetoacetyl-[acp]. Acetyl-[acyl-carrier protein] + Malonyl-[acyl-carrier protein] <=> Acetoacetyl-[acp] + CO2 + Acyl-carrier protein (R04355, EC 2.3.1.179). Catalysed by 3-oxoacyl-[acyl-carrier-protein] synthase II: T261_5672, T261_0694.
  Alternative to steps 3-4: Acetyl-CoA + Malonyl-[acyl-carrier protein] => Acetoacetyl-[acp]. Acetyl-CoA + Malonyl-[acyl-carrier protein] <=> Acetoacetyl-[acp] + CoA + CO2 (R10707, EC 2.3.1.180). Catalysed by 3-oxoacyl-[acyl-carrier-protein] synthase III: T261_7617, T261_5674, T261_0355, T261_2794, T261_3451.

## Further reactions
  Acetoacetyl-[acp] <=> (3R)-3-Hydroxybutanoyl-[acyl-carrier protein]. (3R)-3-Hydroxybutanoyl-[acyl-carrier protein] + NADP+ <=> Acetoacetyl-[acp] + NADPH + H+ (R04533, EC 1.1.1.100). Catalysed by 3-oxoacyl-[acyl-carrier protein] reductase: T261_2326, T261_6313, T261_8541, T261_7286, T261_2101, T261_0447, T261_0023, T261_0040, T261_0488, T261_1986, T261_1792, T261_6579, T261_8569, T261_6836, T261_2811.
  Butyryl-[acp] + Malonyl-[acyl-carrier protein] => 3-Oxohexanoyl-[acp]. Butyryl-[acp] + Malonyl-[acyl-carrier protein] <=> 3-Oxohexanoyl-[acp] + CO2 + Acyl-carrier protein (R04952, EC 2.3.1.179). Catalysed by 3-oxoacyl-[acyl-carrier-protein] synthase II: T261_5672, T261_0694.
  3-Oxohexanoyl-[acp] <=> (3R)-3-Hydroxyhexanoyl-[acyl-carrier protein]. (3R)-3-Hydroxyhexanoyl-[acyl-carrier protein] + NADP+ <=> 3-Oxohexanoyl-[acp] + NADPH + H+ (R04953, EC 1.1.1.100). Catalysed by 3-oxoacyl-[acyl-carrier protein] reductase: T261_2326, T261_6313, T261_8541, T261_7286, T261_2101, T261_0447, T261_0023, T261_0040, T261_0488, T261_1986, T261_1792, T261_6579, T261_8569, T261_6836, T261_2811.
  Hexanoyl-[acp] + Malonyl-[acyl-carrier protein] => 3-Oxooctanoyl-[acp]. Hexanoyl-[acp] + Malonyl-[acyl-carrier protein] <=> 3-Oxooctanoyl-[acp] + CO2 + Acyl-carrier protein (R04957, EC 2.3.1.179). Catalysed by 3-oxoacyl-[acyl-carrier-protein] synthase II: T261_5672, T261_0694.
  3-Oxooctanoyl-[acp] <=> (3R)-3-Hydroxyoctanoyl-[acyl-carrier protein]. (3R)-3-Hydroxyoctanoyl-[acyl-carrier protein] + NADP+ <=> 3-Oxooctanoyl-[acp] + NADPH + H+ (R04536, EC 1.1.1.100). Catalysed by 3-oxoacyl-[acyl-carrier protein] reductase: T261_2326, T261_6313, T261_8541, T261_7286, T261_2101, T261_0447, T261_0023, T261_0040, T261_0488, T261_1986, T261_1792, T261_6579, T261_8569, T261_6836, T261_2811.
  Octanoyl-[acp] + Malonyl-[acyl-carrier protein] => 3-Oxodecanoyl-[acp]. Octanoyl-[acp] + Malonyl-[acyl-carrier protein] <=> 3-Oxodecanoyl-[acp] + CO2 + Acyl-carrier protein (R04960, EC 2.3.1.179). Catalysed by 3-oxoacyl-[acyl-carrier-protein] synthase II: T261_5672, T261_0694.
  3-Oxodecanoyl-[acp] <=> (3R)-3-Hydroxydecanoyl-[acyl-carrier protein]. (3R)-3-Hydroxydecanoyl-[acyl-carrier protein] + NADP+ <=> 3-Oxodecanoyl-[acp] + NADPH (R04534, EC 1.1.1.100). Catalysed by 3-oxoacyl-[acyl-carrier protein] reductase: T261_2326, T261_6313, T261_8541, T261_7286, T261_2101, T261_0447, T261_0023, T261_0040, T261_0488, T261_1986, T261_1792, T261_6579, T261_8569, T261_6836, T261_2811.
  Decanoyl-[acp] + Malonyl-[acyl-carrier protein] => 3-Oxododecanoyl-[acp]. Decanoyl-[acp] + Malonyl-[acyl-carrier protein] <=> 3-Oxododecanoyl-[acp] + CO2 + Acyl-carrier protein (R04963, EC 2.3.1.179). Catalysed by 3-oxoacyl-[acyl-carrier-protein] synthase II: T261_5672, T261_0694.
  3-Oxododecanoyl-[acp] <=> (3R)-3-Hydroxydodecanoyl-[acyl-carrier protein]. (3R)-3-Hydroxydodecanoyl-[acyl-carrier protein] + NADP+ <=> 3-Oxododecanoyl-[acp] + NADPH + H+ (R04964, EC 1.1.1.100). Catalysed by 3-oxoacyl-[acyl-carrier protein] reductase: T261_2326, T261_6313, T261_8541, T261_7286, T261_2101, T261_0447, T261_0023, T261_0040, T261_0488, T261_1986, T261_1792, T261_6579, T261_8569, T261_6836, T261_2811.
  Dodecanoyl-[acyl-carrier protein] + Malonyl-[acyl-carrier protein] => 3-Oxotetradecanoyl-[acp]. Dodecanoyl-[acyl-carrier protein] + Malonyl-[acyl-carrier protein] <=> 3-Oxotetradecanoyl-[acp] + CO2 + Acyl-carrier protein (R04726, EC 2.3.1.179). Catalysed by 3-oxoacyl-[acyl-carrier-protein] synthase II: T261_5672, T261_0694.
  3-Oxotetradecanoyl-[acp] <=> (3R)-3-Hydroxytetradecanoyl-[acyl-carrier protein]. (3R)-3-Hydroxytetradecanoyl-[acyl-carrier protein] + NADP+ <=> 3-Oxotetradecanoyl-[acp] + NADPH + H+ (R04566, EC 1.1.1.100). Catalysed by 3-oxoacyl-[acyl-carrier protein] reductase: T261_2326, T261_6313, T261_8541, T261_7286, T261_2101, T261_0447, T261_0023, T261_0040, T261_0488, T261_1986, T261_1792, T261_6579, T261_8569, T261_6836, T261_2811.
  Tetradecanoyl-[acp] + Malonyl-[acyl-carrier protein] => 3-Oxohexadecanoyl-[acp]. Tetradecanoyl-[acp] + Malonyl-[acyl-carrier protein] <=> 3-Oxohexadecanoyl-[acp] + CO2 + Acyl-carrier protein (R04968, EC 2.3.1.179). Catalysed by 3-oxoacyl-[acyl-carrier-protein] synthase II: T261_5672, T261_0694.
  3-Oxohexadecanoyl-[acp] <=> (3R)-3-Hydroxypalmitoyl-[acyl-carrier protein]. (3R)-3-Hydroxypalmitoyl-[acyl-carrier protein] + NADP+ <=> 3-Oxohexadecanoyl-[acp] + NADPH + H+ (R04543, EC 1.1.1.100). Catalysed by 3-oxoacyl-[acyl-carrier protein] reductase: T261_2326, T261_6313, T261_8541, T261_7286, T261_2101, T261_0447, T261_0023, T261_0040, T261_0488, T261_1986, T261_1792, T261_6579, T261_8569, T261_6836, T261_2811.
  Hexadecanoic acid => Palmitoyl-CoA. ATP + Hexadecanoic acid + CoA <=> AMP + Palmitoyl-CoA + Diphosphate (R01280, EC 6.2.1.3). Catalysed by long-chain-fatty-acid---CoA ligase: T261_4556, T261_6036, T261_5243, T261_7150, T261_6526, T261_5507, T261_1643, T261_6480, T261_7625.
  Acyl-[acyl-carrier protein] + Malonyl-[acyl-carrier protein] => 3-Oxoacyl-[acyl-carrier protein]. Acyl-[acyl-carrier protein] + Malonyl-[acyl-carrier protein] <=> 3-Oxoacyl-[acyl-carrier protein] + CO2 + Acyl-carrier protein (R02768, EC 2.3.1.179). Catalysed by 3-oxoacyl-[acyl-carrier-protein] synthase II: T261_5672, T261_0694.
  3-Oxoacyl-[acyl-carrier protein] <=> (3R)-3-Hydroxyacyl-[acyl-carrier protein]. (3R)-3-Hydroxyacyl-[acyl-carrier protein] + NADP+ <=> 3-Oxoacyl-[acyl-carrier protein] + NADPH + H+ (R02767, EC 1.1.1.100). Catalysed by 3-oxoacyl-[acyl-carrier protein] reductase: T261_2326, T261_6313, T261_8541, T261_7286, T261_2101, T261_0447, T261_0023, T261_0040, T261_0488, T261_1986, T261_1792, T261_6579, T261_8569, T261_6836, T261_2811.
  Hexadecanoyl-[acp] + Malonyl-[acyl-carrier protein] => 3-Oxostearoyl-[acp]. Hexadecanoyl-[acp] + Malonyl-[acyl-carrier protein] <=> 3-Oxostearoyl-[acp] + Acyl-carrier protein + CO2 (R07762, EC 2.3.1.179). Catalysed by 3-oxoacyl-[acyl-carrier-protein] synthase II: T261_5672, T261_0694.
  3-Oxostearoyl-[acp] <=> (3R)-3-Hydroxyoctadecanoyl-[acyl-carrier protein]. 3-Oxostearoyl-[acp] + NADPH + H+ <=> (3R)-3-Hydroxyoctadecanoyl-[acyl-carrier protein] + NADP+ (R07763, EC 1.1.1.100). Catalysed by 3-oxoacyl-[acyl-carrier protein] reductase: T261_2326, T261_6313, T261_8541, T261_7286, T261_2101, T261_0447, T261_0023, T261_0040, T261_0488, T261_1986, T261_1792, T261_6579, T261_8569, T261_6836, T261_2811.
  Octadecanoyl-[acyl-carrier protein] => Oleoyl-[acyl-carrier protein]. Octadecanoyl-[acyl-carrier protein] + 2 Reduced ferredoxin + Oxygen + 2 H+ <=> Oleoyl-[acyl-carrier protein] + 2 Oxidized ferredoxin + 2 H2O (R03370, EC 1.14.19.2). Catalysed by acyl-[acyl-carrier protein] desaturase: T261_05618.
  Hexadecanoyl-[acp] => Hexadecenoyl-[acyl-carrier protein]. Hexadecanoyl-[acp] + 2 Reduced ferredoxin + Oxygen + 2 H+ <=> Hexadecenoyl-[acyl-carrier protein] + 2 Oxidized ferredoxin + 2 H2O (R08161, EC 1.14.19.2). Catalysed by acyl-[acyl-carrier protein] desaturase: T261_05618.
  Long-chain fatty acid => Long-chain acyl-CoA. ATP + Long-chain fatty acid + CoA <=> AMP + Diphosphate + Long-chain acyl-CoA (R00390, EC 6.2.1.3). Catalysed by long-chain-fatty-acid---CoA ligase: T261_4556, T261_6036, T261_5243, T261_7150, T261_6526, T261_5507, T261_1643, T261_6480, T261_7625.

## Other genes on the map
  T261_1400: hypothetical protein [K02078]
  T261_5673: Acyl carrier protein [K02078]
  T261_0356: hypothetical protein [K02078]
  T261_0682: Acyl carrier protein [K02078]
  T261_0693: hypothetical protein [K02078]
  T261_3452: hypothetical protein [K02078]
  T261_0625: hypothetical protein [K02078]

## Modules complete in this genome
  beta-Oxidation, acyl-CoA synthesis (M00086)
